Protein translocation > chloroplast > outer envelope insertion system
Populus trichocarpa, MapMan bin assignment (PLAZA 5.0)

Identifier: 23.1.1
Parent bin: Protein translocation > chloroplast
Child terms with annotated genes: Protein translocation > chloroplast > outer envelope insertion system > chaperone (AKR2) (2)

Protein translocation > chloroplast > outer envelope insertion system > chaperone (AKR2) (2):
- Potri.004G210100
- LOC18098187 (ankyrin repeat domain-containing protein 2B)
